Organism: Vagococcus elongatus. Proteins placed by automatic annotation (unreviewed entries).

Sub-pathway: L-glutamate 5-semialdehyde from L-glutamate
Step 1 of 2: glutamate 5-kinase (EC 2.7.2.11). Genes: proB (CBF29_07125, A0A430AUZ9)
  L-glutamate + ATP = L-glutamyl 5-phosphate + ADP [RHEA:14877]
Step 2 of 2: glutamate-5-semialdehyde dehydrogenase (EC 1.2.1.41). Genes: proA (CBF29_07120, A0A430AUZ8)
  L-glutamate 5-semialdehyde + phosphate + NADP(+) = L-glutamyl 5-phosphate + NADPH + H(+) [RHEA:19541]

Sub-pathway: L-proline from L-glutamate 5-semialdehyde
Step 1 of 1: pyrroline-5-carboxylate reductase (EC 1.5.1.2). Genes: proC (CBF29_04655, A0A430AZM9)
  L-proline + NAD(+) = (S)-1-pyrroline-5-carboxylate + NADH + 2 H(+) [RHEA:14105]
  L-proline + NADP(+) = (S)-1-pyrroline-5-carboxylate + NADPH + 2 H(+) [RHEA:14109]

Pathway: L-proline biosynthesis (amino-acid biosynthesis) in Vagococcus elongatus.
